Organism: Chenopodium quinoa
Source: MapMan bin assignment (PLAZA 5.0)

Genes assigned to this bin (2):
- LOC110709861 (lysine-specific histone demethylase 1 homolog 3-like)
- LOC110724705 (lysine-specific histone demethylase 1 homolog 3-like)

MapMan bin: Chromatin organisation > post-translational histone modification > histone lysine methylation > AOD group histone demethylase activities > lysine-specific demethylase (LDL3)
Identifier: 12.3.3.7.2
Parent bin: Chromatin organisation > post-translational histone modification > histone lysine methylation > AOD group histone demethylase activities
